superpathway of acetyl-CoA biosynthesis

Organism: Kalanchoe fedtschenkoi
Source: KfedtschenkoiCyc enzyme list, placed on PMN pathways by enzyme name (computationally predicted pathway/genome database)

Identifier: PWY-5173
Pathway class: Acetyl-CoA Biosynthesis
Sub-pathways: acetyl-CoA biosynthesis III (from citrate); pyruvate decarboxylation to acetyl CoA
Linked pathways: pyruvate -> Calvin-Benson-Bassham cycle -> glycolysis IV (plant cytosol)
Evidence in the reference record: curator inference

Summary (from the reference record of this pathway):
Acetyl-CoA is a central metabolite that plays important roles in many aspects of metabolism. In plant cells, there are at least four distinct acetyl-CoA pools in different subcellular compartments, the cytosol, the mitochondrion, the plastid, and the microbody. Each pool is used in the biosynthesis of distinct metabolites in the corresponding subcellular location. The cytosolic acetyl-CoAs are substrates for the synthesis of many secondary metabolites including flavonoids and terpenoids, and very long chain fatty acids which are themselves substrates for storage lipids and cuticle waxes. The mitochondrial acetyl-CoAs feed into the TCA cycle for the generation of energy and reducing power. The plastid acetyl-CoAs serve as precursors of de novo fatty acid biosynthesis. In the glyoxysome, acetyl-CoAs generated from the breakdown of storage lipids are converted to carbohydrates via the glyoxylate cycle and gluconeogenesis. Research advances in the recent years have addressed questions concerning where the individual acetyl-CoA pools are made from, especially for the mitochondrial, plastid and cytosolic pools. In the mitochondrion and plastid, acetyl-CoA is derived from pyruvate by pyruvate dehydrogenase complex composed of three enzyme activities, pyruvate dehydrogenase, dihydrolipoyl acetyltransferase, and dihydrolipoyl dehydrogenase. Pyruvate is generated from glycolysis in the cytosol which then enters the mitochondrion. In the plastid, pyruvate is generated from the Calvin cycle. Plants have two forms of pyruvate dehydrogenase complex, one in the plastid and the other in the mitochondrion. The two complexes differ in many aspects of enzyme characteristics and regulations. In the cytosol, acetyl-CoA is generated from citrate, which itself is derived from the TCA cycle and exported out of the mitochondrion. The conversion of citrate to acetyl-CoA is catalyzed by citrate-ATP lyase. This enzyme activity has only been detected in plants and vertebrates.

Steps:
[acetyl-CoA biosynthesis III (from citrate)]
1. citrate + coenzyme A + ATP => oxaloacetate + acetyl-CoA + phosphate + ADP (EC 2.3.3.8; ATP-CITRATE-PRO-S--LYASE-RXN)
   enzyme: ATP-citrate synthase, encoded by Kaladp0068s0257, Kaladp0057s0061, Kaladp0024s0543, Kaladp0059s0330, Kaladp0045s0074
[pyruvate decarboxylation to acetyl CoA]
2. coenzyme A + a [pyruvate dehydrogenase E2 protein] N6-S-acetyldihydrolipoyl-L-lysine => acetyl-CoA + a [pyruvate dehydrogenase E2 protein] N6-dihydrolipoyl-L-lysine (EC 2.3.1.12; RXN0-1133)
   enzyme: lipoate acetyltransferase, encoded by Kaladp0073s0016, Kaladp0008s0201, Kaladp0008s0421, Kaladp0011s0441, Kaladp0011s0613, Kaladp0024s0202, Kaladp0027s0058, Kaladp0027s0062, Kaladp0058s0538, Kaladp0048s0508
   follows step 4
3. a [pyruvate dehydrogenase E2 protein] N6-dihydrolipoyl-L-lysine + NAD+ => a [pyruvate dehydrogenase E2 protein] N6-lipoyl-L-lysine + NADH + H+ (EC 1.8.1.4; RXN0-1132)
   enzyme: dihydrolipoamide dehydrogenase, encoded by Kaladp0068s0273, Kaladp0068s0250, Kaladp0066s0016, Kaladp0039s0306, Kaladp0039s0290, Kaladp0061s0004
4. pyruvate + a [pyruvate dehydrogenase E2 protein] N6-lipoyl-L-lysine + H+ => a [pyruvate dehydrogenase E2 protein] N6-S-acetyldihydrolipoyl-L-lysine + CO2 (EC 1.2.4.1; RXN0-1134)
   enzyme: pyruvate:[dihydrolipoyllysine-residue acetyltransferase]-lipoyllysine 2-oxidoreductase, encoded by Kaladp0026s0041, Kaladp0088s0044, Kaladp0095s0724, Kaladp0035s0047, Kaladp0050s0111, Kaladp0024s0658, Kaladp0071s0156, Kaladp0032s0217, Kaladp0070s0038

Genes (30): Kaladp0068s0257, Kaladp0057s0061, Kaladp0024s0543, Kaladp0059s0330, Kaladp0045s0074, Kaladp0073s0016, Kaladp0008s0201, Kaladp0008s0421, Kaladp0011s0441, Kaladp0011s0613, Kaladp0024s0202, Kaladp0027s0058, Kaladp0027s0062, Kaladp0058s0538, Kaladp0048s0508, Kaladp0068s0273, Kaladp0068s0250, Kaladp0066s0016, Kaladp0039s0306, Kaladp0039s0290, Kaladp0061s0004, Kaladp0026s0041, Kaladp0088s0044, Kaladp0095s0724, Kaladp0035s0047, Kaladp0050s0111, Kaladp0024s0658, Kaladp0071s0156, Kaladp0032s0217, Kaladp0070s0038
